A KEGG organism pathway
Organism: Aequorivita iocasae (Prokaryotes > Bacteria > Bacteroidota > Aequorivita)
Projected from a reference pathway through KEGG orthologs, so not all of it need apply to this organism.

## Reactions
(S)-3-Hydroxyhexadecanoyl-CoA <=> 3-Oxopalmitoyl-CoA. (S)-3-Hydroxyhexadecanoyl-CoA + NAD+ <=> 3-Oxopalmitoyl-CoA + NADH + H+ (R04737, EC 1.1.1.35). Catalysed by 3-hydroxyacyl-CoA dehydrogenase: JK629_13935.
3-Oxopalmitoyl-CoA <=> Tetradecanoyl-CoA + Acetyl-CoA. Tetradecanoyl-CoA + Acetyl-CoA <=> CoA + 3-Oxopalmitoyl-CoA (R03991, EC 2.3.1.16). Catalysed by acetyl-CoA acyltransferase: JK629_13945.
(S)-3-Hydroxytetradecanoyl-CoA <=> 3-Oxotetradecanoyl-CoA. (S)-3-Hydroxytetradecanoyl-CoA + NAD+ <=> 3-Oxotetradecanoyl-CoA + NADH (R04739, EC 1.1.1.35). Catalysed by 3-hydroxyacyl-CoA dehydrogenase: JK629_13935.
3-Oxotetradecanoyl-CoA <=> Lauroyl-CoA + Acetyl-CoA. Lauroyl-CoA + Acetyl-CoA <=> CoA + 3-Oxotetradecanoyl-CoA (R03858, EC 2.3.1.16). Catalysed by acetyl-CoA acyltransferase: JK629_13945.
(S)-3-Hydroxydodecanoyl-CoA <=> 3-Oxododecanoyl-CoA. (S)-3-Hydroxydodecanoyl-CoA + NAD+ <=> 3-Oxododecanoyl-CoA + NADH + H+ (R04741, EC 1.1.1.35). Catalysed by 3-hydroxyacyl-CoA dehydrogenase: JK629_13935.
3-Oxododecanoyl-CoA <=> Decanoyl-CoA + Acetyl-CoA. Decanoyl-CoA + Acetyl-CoA <=> CoA + 3-Oxododecanoyl-CoA (R04742, EC 2.3.1.16). Catalysed by acetyl-CoA acyltransferase: JK629_13945.
(S)-Hydroxydecanoyl-CoA <=> 3-Oxodecanoyl-CoA. (S)-Hydroxydecanoyl-CoA + NAD+ <=> 3-Oxodecanoyl-CoA + NADH + H+ (R04743, EC 1.1.1.35). Catalysed by 3-hydroxyacyl-CoA dehydrogenase: JK629_13935.
3-Oxodecanoyl-CoA <=> Octanoyl-CoA + Acetyl-CoA. Octanoyl-CoA + Acetyl-CoA <=> CoA + 3-Oxodecanoyl-CoA (R03778, EC 2.3.1.16). Catalysed by acetyl-CoA acyltransferase: JK629_13945.
(S)-3-Hydroxyoctanoyl-CoA <=> 3-Oxooctanoyl-CoA. (S)-3-Hydroxyoctanoyl-CoA + NAD+ <=> 3-Oxooctanoyl-CoA + NADH + H+ (R04745, EC 1.1.1.35). Catalysed by 3-hydroxyacyl-CoA dehydrogenase: JK629_13935.
3-Oxooctanoyl-CoA <=> Hexanoyl-CoA + Acetyl-CoA. Hexanoyl-CoA + Acetyl-CoA <=> CoA + 3-Oxooctanoyl-CoA (R04747, EC 2.3.1.16). Catalysed by acetyl-CoA acyltransferase: JK629_13945.
(S)-Hydroxyhexanoyl-CoA <=> 3-Oxohexanoyl-CoA. (S)-Hydroxyhexanoyl-CoA + NAD+ <=> 3-Oxohexanoyl-CoA + NADH + H+ (R04748, EC 1.1.1.35). Catalysed by 3-hydroxyacyl-CoA dehydrogenase: JK629_13935.
3-Oxohexanoyl-CoA <=> Butanoyl-CoA + Acetyl-CoA. Acetyl-CoA + Butanoyl-CoA <=> CoA + 3-Oxohexanoyl-CoA (R01177, EC 2.3.1.16, 2.3.1.9). Catalysed by acetyl-CoA C-acetyltransferase: JK629_13010; acetyl-CoA acyltransferase: JK629_13945.
(S)-3-Hydroxybutanoyl-CoA <=> Acetoacetyl-CoA. (S)-3-Hydroxybutanoyl-CoA + NAD+ <=> Acetoacetyl-CoA + NADH + H+ (R01975, EC 1.1.1.35). Catalysed by 3-hydroxyacyl-CoA dehydrogenase: JK629_13935.
Acetoacetyl-CoA <=> Acetyl-CoA. 2 Acetyl-CoA <=> CoA + Acetoacetyl-CoA (R00238, EC 2.3.1.16, 2.3.1.9). Catalysed by acetyl-CoA C-acetyltransferase: JK629_13010; acetyl-CoA acyltransferase: JK629_13945.
Hexadecanoic acid <=> Palmitoyl-CoA. ATP + Hexadecanoic acid + CoA <=> AMP + Palmitoyl-CoA + Diphosphate (R01280, EC 6.2.1.3). Catalysed by long-chain-fatty-acid---CoA ligase: JK629_13915.
Glutaryl-CoA => Crotonoyl-CoA. Glutaryl-CoA + FAD <=> FADH2 + Crotonoyl-CoA + CO2 (R02487, EC 1.3.8.6). Catalysed by glutaryl-CoA dehydrogenase: JK629_03315, JK629_03670.
Aldehyde <=> Fatty acid. Aldehyde + NAD+ + H2O <=> Fatty acid + NADH + H+ (R00631, EC 1.2.1.3). Catalysed by aldehyde dehydrogenase (NAD+): JK629_10405.

Name of this pathway: Fatty acid degradation - Aequorivita iocasae
KEGG pathway aic00071
Class: Metabolism > Lipid metabolism

## Modules complete in this genome
beta-Oxidation, acyl-CoA synthesis (M00086)
